One subsystem of KBase model GCF_000020065.1, a genome-scale metabolic model of Metamycoplasma arthritidis 158L3-1: 5 reactions.
The model file names no subsystems; reactions are grouped by the subsystem or pathway that their identifiers have in BiGG, VMH, KEGG or MetaCyc, so a group may be only a fragment of its pathway.

1. rxn03012, EC 3.5.99.-
   L-2-Amino-6-oxopimelate => H2O + H+ + tetrahydrodipicolinate  (cytosol)

2. meso-2,6-diaminoheptanedioate carboxy-lyase (L-lysine-forming), EC 4.1.1.20
   H+ + meso-2,6-Diaminopimelate => CO2 + L-Lysine  (cytosol)

3. 2,3,4,5-Tetrahydrodipicolinate:NADP+ oxidoreductase, EC 1.3.1.26
   NADPH + H+ + Dihydrodipicolinate => NADP + tetrahydrodipicolinate  (cytosol)

4. UDP-N-acetylmuramoyl-L-alanyl-D-glutamate:(L)-meso-2,6-diaminoheptanedioate gamma-ligase (ADP-forming), EC 6.3.2.13
   ATP + meso-2,6-Diaminopimelate + UDP-N-acetylmuramoyl-L-alanyl-D-glutamate => ADP + Phosphate + H+ + UDP-N-acetylmuramoyl-L-alanyl-D-gamma-glutamyl-meso-2-6-diaminopimelate  (cytosol)

5. UDP-N-acetylmuramoyl-L-alanyl-D-glutamyl-meso-2,6-diaminoheptanedioate:D-alanyl-D-alanine ligase(ADP-forming), EC 6.3.2.10, 6.3.2.15
   ATP + Ala-Ala + UDP-N-acetylmuramoyl-L-alanyl-D-gamma-glutamyl-meso-2-6-diaminopimelate => ADP + Phosphate + H+ + UDP-N-acetylmuramoyl-L-alanyl-D-glutamyl-6-carboxy-L-lysyl-D-alanyl- D-alanine  (cytosol)

Subsystem: Lysine biosynthesis